Lipoprotein biosynthesis (diacylglyceryl transfer) in Hymenobacter glacialis

Class: Protein modification. Proteins placed by automatic annotation (unreviewed entries).

Member: phosphatidylglycerol--prolipoprotein diacylglyceryl transferase (EC 2.5.1.145). Genes: lgt (BEN48_03775, A0A1G1SZ31)
  L-cysteinyl-[prolipoprotein] + a 1,2-diacyl-sn-glycero-3-phospho-(1'-sn-glycerol) = an S-1,2-diacyl-sn-glyceryl-L-cysteinyl-[prolipoprotein] + sn-glycerol 1-phosphate + H(+) [RHEA:56712]
